EMBL GEMs Jonesia quinghaiensis DSM 15701: Inorganic Ion Transport and Metabolism
Organism: Jonesia quinghaiensis DSM 15701
27 reactions and 13 genes.
The model file names no subsystems; reactions are grouped by the subsystem or pathway that their identifiers have in BiGG, VMH, KEGG or MetaCyc, so a group may be only a fragment of its pathway.

1. Calcium / sodium antiporter (1:1) (CAt6pp)
   Calcium [cytosol] + Sodium [periplasm] ⇌ Sodium [cytosol] + Calcium [periplasm]
   Genes: WP_029069408.1

2. Chloride transport out via proton antiport (2:1) (periplasm) (CLt3_2pp)
   H+ [cytosol] + 2 Chloride [periplasm] → 2 Chloride [cytosol] + H+ [periplasm]

3. Cobalt (Co+2) transport out via proton antiport (periplasm) (COBALT2t3pp)
   Co2+ [cytosol] + H+ [periplasm] → H+ [cytosol] + Co2+ [periplasm]
   Genes: WP_051196822.1

4. FMNH2-dependent monooxygenase (FDMO), EC 1.14.14.5
   Reduced FMN + Isethionic acid + O2 → FMN + Glycolaldehyde + H+ + H2O + Sulfite  (cytosol)
   Genes: WP_029069119.1

5. FMNH2-dependent monooxygenase (methanesulfonate) (FDMO2), EC 1.14.14.5
   Reduced FMN + Methanesulfonate + O2 → Formaldehyde + FMN + H+ + H2O + Sulfite  (cytosol)
   Genes: WP_029069119.1

6. FMNH2-dependent monooxygenase (ethanesulfonate) (FDMO3)
   Ethanesulfonate + Reduced FMN + O2 → Acetaldehyde + FMN + H+ + H2O + Sulfite  (cytosol)
   Genes: WP_029069119.1

7. FMNH2-dependent monooxygenase (butanesulfonate) (FDMO4), EC 1.14.14.5
   Butanesulfonate + Reduced FMN + O2 → Butanal + FMN + H+ + H2O + Sulfite  (cytosol)
   Genes: WP_029069119.1

8. FMNH2-dependent monooxygenase (sulfoacetate) (FDMO6)
   Reduced FMN + O2 + Sulfoacetate → FMN + Glyoxylate + H+ + H2O + Sulfite  (cytosol)
   Genes: WP_029069119.1

9. Iron (II) transport via ABC system (periplasm) (FE2abcpp)
   ATP [cytosol] + H2O [cytosol] + Fe2+ [periplasm] → ADP [cytosol] + Fe2+ [cytosol] + H+ [cytosol] + Phosphate [cytosol]
   Genes: WP_029068582.1 or WP_051196474.1

10. Potassium transport out via proton antiport (periplasm) (Kt3pp)
   Potassium [cytosol] + H+ [periplasm] → H+ [cytosol] + Potassium [periplasm]
   Genes: WP_029068655.1

11. Magnesium (Mg+2) ABC transporter (ubtake, periplasm) (MG2uabcpp), EC 3.6.3.2
   ATP [cytosol] + H2O [cytosol] + Magnesium [periplasm] → ADP [cytosol] + H+ [cytosol] + Magnesium [cytosol] + Phosphate [cytosol]
   Genes: WP_029068548.1

12. Manganese (Mn+2) transport out via proton antiport (periplasm) (MN2t3pp)
   Mn2+ [cytosol] + H+ [periplasm] → H+ [cytosol] + Mn2+ [periplasm]
   Genes: WP_051196822.1

13. Molybdate transport via ABC system (periplasm) (MOBDabcpp), EC 3.6.3.29
   ATP [cytosol] + H2O [cytosol] + Molybdate [periplasm] → ADP [cytosol] + H+ [cytosol] + Molybdate [cytosol] + Phosphate [cytosol]
   Genes: WP_029069433.1 and WP_029069650.1 and WP_051196401.1

14. Sodium transport out via proton antiport (cytoplasm to periplasm) (NAt3pp)
   Sodium [cytosol] + H+ [periplasm] → H+ [cytosol] + Sodium [periplasm]
   Genes: WP_029068655.1

15. Ammonia reversible transport (periplasm) (NH4tpp)
   Ammonium [periplasm] ⇌ Ammonium [cytosol]
   Genes: none (spontaneous)

16. Nickle (Ni+2) transport out via proton antiport (periplasm) (NI2t3pp)
   Nickel [cytosol] + H+ [periplasm] → H+ [cytosol] + Nickel [periplasm]
   Genes: WP_051196822.1

17. Phosphate reversible transport via symport (periplasm) (PIt2rpp)
   H+ [periplasm] + Phosphate [periplasm] ⇌ H+ [cytosol] + Phosphate [cytosol]
   Genes: WP_029069395.1

18. Salmochelin S4 Fe III transport via ABC system periplasm (SALCHS4FEabcpp)
   ATP [cytosol] + H2O [cytosol] + Salmochelin-S4-Fe-III [periplasm] → ADP [cytosol] + H+ [cytosol] + Phosphate [cytosol] + Salmochelin-S4-Fe-III [cytosol]

19. Salmochelin S4 Fe III reduction Fe III unloading (SALCHS4FER1)
   FADH2 + 2 Salmochelin-S4-Fe-III → FAD + 2 Fe2+ + 2 H+ + 2 Salmochelin-S4  (cytosol)

20. Salmochelin S4 transport secretion periplasm (SALCHS4tex)
   H+ [periplasm] + Salmochelin-S4 [periplasm] → H+ [cytosol] + Salmochelin-S4 [extracellular space]

21. Sulfate transport via ABC system (periplasm) (SULabcpp), EC 3.6.3.25
   ATP [cytosol] + H2O [cytosol] + Sulfate [periplasm] → ADP [cytosol] + H+ [cytosol] + Phosphate [cytosol] + Sulfate [cytosol]
   Genes: WP_029069433.1 and WP_029069650.1 and WP_051196401.1

22. Thiosulfate transport via ABC system (periplasm) (TSULabcpp), EC 3.6.3.25
   ATP [cytosol] + H2O [cytosol] + Thiosulfate [periplasm] → ADP [cytosol] + H+ [cytosol] + Phosphate [cytosol] + Thiosulfate [cytosol]
   Genes: WP_029069433.1 and WP_029069650.1 and WP_051196401.1

23. Zinc (Zn+2) transport out via proton antiport (periplasm) (ZN2t3pp)
   Zinc [cytosol] + H+ [periplasm] → H+ [cytosol] + Zinc [periplasm]
   Genes: WP_051196822.1

24. Cadmium (Cd+2) transport out via proton antiport (periplasm) (CD2t3pp)
   Cadmium [cytosol] + H+ [periplasm] → H+ [cytosol] + Cadmium [periplasm]
   Genes: WP_051196822.1

25. Cadmium (+2) transport in via permease (no H+) (CD2tpp)
   Cadmium [periplasm] → Cadmium [cytosol]

26. Nitrite transport in via proton symport, reversible (periplasm) (NO2t2rpp)
   H+ [periplasm] + Nitrite [periplasm] ⇌ H+ [cytosol] + Nitrite [cytosol]
   Genes: WP_029069640.1 or WP_051197032.1

27. Nitrate transport in via nitrite antiport (periplasm) (NO3t7pp)
   Nitrite [cytosol] + Nitrate [periplasm] → Nitrate [cytosol] + Nitrite [periplasm]
   Genes: WP_029069640.1

Genes: WP_029069408.1, WP_051196822.1, WP_029069119.1, WP_029068582.1, WP_051196474.1, WP_029068655.1, WP_029068548.1, WP_029069433.1, WP_029069650.1, WP_051196401.1, WP_029069640.1, WP_051197032.1, WP_029069395.1